Organism: Salix purpurea
Source: PlantRegMap
Method: promoter motif matches that lie in conserved elements or pass the FunTFBS conservation filter

Targets with a functional binding site (FunTFBS) (30):
SapurV1A.0002s1250, SapurV1A.0011s0480, SapurV1A.0012s0360, SapurV1A.0028s0600, SapurV1A.0043s0740, SapurV1A.0059s0360, SapurV1A.0084s0120, SapurV1A.0091s0080, SapurV1A.0095s0580, SapurV1A.0161s0160, SapurV1A.0182s0250, SapurV1A.0299s0190, SapurV1A.0300s0020, SapurV1A.0347s0060, SapurV1A.0356s0210, SapurV1A.0403s0020, SapurV1A.0506s0090, SapurV1A.0543s0280, SapurV1A.0612s0170, SapurV1A.0708s0110, SapurV1A.0731s0070, SapurV1A.0788s0170, SapurV1A.0945s0050, SapurV1A.1342s0030, SapurV1A.1545s0070,
SapurV1A.1596s0020, SapurV1A.1925s0040, SapurV1A.1994s0010, SapurV1A.2542s0010, SapurV1A.3049s0020

Targets with a motif in a conserved element (121):
SapurV1A.0326s0180, SapurV1A.0017s0640, SapurV1A.0177s0170, SapurV1A.0500s0050, SapurV1A.0777s0130, SapurV1A.0577s0060, SapurV1A.1685s0020, SapurV1A.0747s0080, SapurV1A.0041s0220, SapurV1A.3824s0010, SapurV1A.0024s0570, SapurV1A.0029s0500, SapurV1A.0154s0230, SapurV1A.0801s0090, SapurV1A.0777s0120, SapurV1A.2089s0010, SapurV1A.0609s0210, SapurV1A.0918s0180, SapurV1A.2483s0010, SapurV1A.0070s0180, SapurV1A.0574s0220, SapurV1A.0555s0080, SapurV1A.0077s0420, SapurV1A.0013s0080, SapurV1A.0364s0250,
SapurV1A.0684s0150, SapurV1A.0177s0160, SapurV1A.0445s0120, SapurV1A.4144s0010, SapurV1A.1641s0030, SapurV1A.0094s0240, SapurV1A.0163s0240, SapurV1A.0475s0110, SapurV1A.0489s0020, SapurV1A.0171s0320, SapurV1A.0735s0120, SapurV1A.0925s0090, SapurV1A.0251s0040, SapurV1A.2591s0020, SapurV1A.0282s0240, SapurV1A.0809s0040, SapurV1A.0448s0110, SapurV1A.0142s0440, SapurV1A.0609s0090, SapurV1A.0890s0020, SapurV1A.0566s0090, SapurV1A.0045s0500, SapurV1A.1760s0020, SapurV1A.0694s0060, SapurV1A.1183s0040,
SapurV1A.0058s0400, SapurV1A.0788s0060, SapurV1A.0044s0660, SapurV1A.1276s0010, SapurV1A.2918s0010, SapurV1A.0702s0080, SapurV1A.0729s0040, SapurV1A.1110s0030, SapurV1A.2888s0020, SapurV1A.0257s0010, SapurV1A.0080s0300, SapurV1A.0436s0110, SapurV1A.0041s0210, SapurV1A.1160s0030, SapurV1A.0174s0020, SapurV1A.0017s0510, SapurV1A.0232s0050, SapurV1A.0423s0240, SapurV1A.0018s0530, SapurV1A.0060s0390, SapurV1A.0086s0670, SapurV1A.0722s0100, SapurV1A.0144s0330, SapurV1A.0255s0090, SapurV1A.0027s0860,
SapurV1A.0878s0040, SapurV1A.4840s0010, SapurV1A.0458s0270, SapurV1A.0094s0480, SapurV1A.0199s0160, SapurV1A.0215s0370, SapurV1A.0017s1100, SapurV1A.0679s0170, SapurV1A.0263s0100, SapurV1A.0445s0140, SapurV1A.0322s0240, SapurV1A.1134s0110, SapurV1A.0006s0500, SapurV1A.0246s0090, SapurV1A.0722s0200, SapurV1A.0094s0580, SapurV1A.0121s0100, SapurV1A.0036s0430, SapurV1A.0144s0180, SapurV1A.0384s0170, SapurV1A.0472s0030, SapurV1A.1051s0020, SapurV1A.0077s0050, SapurV1A.0010s1110, SapurV1A.0200s0010,
SapurV1A.0053s0860, SapurV1A.2535s0030, SapurV1A.0090s0340, SapurV1A.0807s0050, SapurV1A.0228s0040, SapurV1A.0498s0300, SapurV1A.0150s0070, SapurV1A.0619s0110, SapurV1A.0842s0180, SapurV1A.0274s0120, SapurV1A.0076s0560, SapurV1A.0052s0900, SapurV1A.1346s0050, SapurV1A.0382s0200, SapurV1A.0720s0180, SapurV1A.0054s0640, SapurV1A.0596s0010, SapurV1A.1088s0020, SapurV1A.0921s0060, SapurV1A.2388s0040, SapurV1A.0003s0710

Regulon: SapurV1A.1460s0090 targets
